Tetrahydrofolate biosynthesis in Niveomyces insectorum RCEF 264

Class: Cofactor biosynthesis. Proteins placed by automatic annotation (unreviewed entries).

Sub-pathway: 4-aminobenzoate from chorismate
Step 1 of 2: aminodeoxychorismate synthase (EC 2.6.1.85). Genes: SPI_01546 (A0A162MU35)
  chorismate + L-glutamine = 4-amino-4-deoxychorismate + L-glutamate [RHEA:11672]

Not placed at a step:
Other members. Genes: SPI_08700 (A0A167MWA5), SPI_06632 (A0A167RG64)
